AGORA2 Streptococcus vestibularis ATCC 49124: Peptide metabolism
Organism: Streptococcus vestibularis ATCC 49124
18 reactions and 3 genes.

1. Hydrolysis of L-alanyl-L-aspartate, EC 3.4.11.23
   L-alanyl-L-aspartate + H2O <=> L-alanine + L-aspartate  (cytosol)
   Genes: (HMPREF9425_RS02260 or EL076_RS07630) or HMPREF9425_RS01255

2. Hydrolysis of L-alanyl-L-glutamine, EC 3.4.11.23
   L-alanyl-L-glutamine + H2O <=> L-alanine + L-glutamine  (cytosol)
   Genes: (HMPREF9425_RS02260 or EL076_RS07630) or HMPREF9425_RS01255

3. Hydrolysis of L-alanyl-L-glutamate, EC 3.4.11.23
   L-alanyl-L-glutamate + H2O <=> L-alanine + L-glutamate  (cytosol)
   Genes: (HMPREF9425_RS02260 or EL076_RS07630) or HMPREF9425_RS01255

4. Hydrolysis of L-alanylglycine, EC 3.4.11.23
   L-alanylglycine + H2O <=> L-alanine + Glycine  (cytosol)
   Genes: (HMPREF9425_RS02260 or EL076_RS07630) or HMPREF9425_RS01255

5. Hydrolysis of L-alanyl-L-histidine, EC 3.4.11.23
   L-alanyl-L-histidine + H2O <=> L-alanine + L-histidine  (cytosol)
   Genes: (HMPREF9425_RS02260 or EL076_RS07630) or HMPREF9425_RS01255

6. Hydrolysis of L-alanyl-L-leucine, EC 3.4.11.23
   L-alanyl-L-leucine + H2O <=> L-alanine + L-leucine  (cytosol)
   Genes: (EL076_RS07630 or HMPREF9425_RS02260) or HMPREF9425_RS01255

7. Hydrolysis of L-alanyl-L-threonine, EC 3.4.11.23
   L-alanyl-L-threonine + H2O <=> L-alanine + L-threonine  (cytosol)
   Genes: (HMPREF9425_RS02260 or EL076_RS07630) or HMPREF9425_RS01255

8. Hydrolysis of L-methionyl-L-alanine, EC 3.4.11.23
   H2O + L-methionyl-L-alanine <=> L-alanine + L-methionine  (cytosol)
   Genes: (HMPREF9425_RS02260 or EL076_RS07630) or HMPREF9425_RS01255

9. Hydrolysis of Glycyl-L-methionine, EC 3.4.11.23
   Glycyl-L-methionine + H2O <=> Glycine + L-methionine  (cytosol)
   Genes: (EL076_RS07630 or HMPREF9425_RS02260) or HMPREF9425_RS01255

10. Hydrolysis of Glycyl-L-asparagine, EC 3.4.11.23
   Glycyl-L-asparagine + H2O <=> L-asparagine + Glycine  (cytosol)
   Genes: (EL076_RS07630 or HMPREF9425_RS02260) or HMPREF9425_RS01255

11. Hydrolysis of Glycyl-L-aspartate, EC 3.4.11.23
   Glycyl-L-aspartate + H2O <=> L-aspartate + Glycine  (cytosol)
   Genes: (HMPREF9425_RS02260 or EL076_RS07630) or HMPREF9425_RS01255

12. Hydrolysis of Glycyl-L-glutamine, EC 3.4.11.23
   Glycyl-L-glutamine + H2O <=> L-glutamine + Glycine  (cytosol)
   Genes: (EL076_RS07630 or HMPREF9425_RS02260) or HMPREF9425_RS01255

13. Hydrolysis of Glycyl-L-glutamate, EC 3.4.11.23
   Glycyl-L-glutamate + H2O <=> L-glutamate + Glycine  (cytosol)
   Genes: (HMPREF9425_RS02260 or EL076_RS07630) or HMPREF9425_RS01255

14. Hydrolysis of Glycylleucine, EC 3.4.11.2
   Glycylleucine + H2O <=> Glycine + L-leucine  (cytosol)
   Genes: (EL076_RS07630 or HMPREF9425_RS02260) or HMPREF9425_RS01255

15. Hydrolysis of Glycylphenylalanine, EC 3.4.11.2
   Glycylphenylalanine + H2O <=> Glycine + L-phenylalanine  (cytosol)
   Genes: (EL076_RS07630 or HMPREF9425_RS02260) or HMPREF9425_RS01255

16. Hydrolysis of Prolylglycine, EC 3.4.13.18
   Glycylproline + H2O <=> Glycine + L-proline  (cytosol)
   Genes: (EL076_RS07630 or HMPREF9425_RS02260) or HMPREF9425_RS01255

17. Hydrolysis of Glycyl-L-tyrosine, EC 3.4.11.23
   Glycyl-L-tyrosine + H2O <=> Glycine + L-tyrosine  (cytosol)
   Genes: (HMPREF9425_RS02260 or EL076_RS07630) or HMPREF9425_RS01255

18. Gly-Cys aminopeptidase
   Gly-Cys + H2O => L-cysteine + Glycine  (cytosol)
   Genes: (EL076_RS07630 or HMPREF9425_RS02260) or HMPREF9425_RS01255